UDP-alpha-D-xylose biosynthesis in Allostella humosa

Class: Nucleotide-sugar biosynthesis. Proteins placed by automatic annotation (unreviewed entries).

Other members. Genes: EDC65_2920 (A0A3N1LIE8)
